Oxytocin signaling pathway - Colobus angolensis palliatus (Angola colobus)
KEGG pathway cang04921
Organism: Colobus angolensis palliatus (Angola colobus) (Eukaryotes > Animals > Mammals > Primates)
Projected from a reference pathway through KEGG orthologs, so not all of it need apply to this organism.
Class: Organismal Systems > Endocrine system

Interactions and regulation (reference wiring, genes placed by orthology):
- MAP2K5 activates MAPK7 by phosphorylation.
- MAPK7 induces expression of PTGS2, MEF2C, JUN, CCND1, FOS and ELK1.
- OXTR activates GNAQ, 105506399 [GNAS]/105506400 [GNAS], GNAI1 group (GNAI1, GNAI2, GNAI3, GNAO1) and CACNA1C group (CACNA1C, CACNA1D, CACNA1F, CACNA1S, CACNB1, CACNB2, CACNB3, CACNB4, CACNA2D1, CACNA2D2, CACNA2D3, CACNA2D4, CACNG1, CACNG2, CACNG3, CACNG4, CACNG5, CACNG6, CACNG7, CACNG8).
- OXTR indirectly activates RHOC/RHOA.
- GNAQ activates HRAS group (HRAS, KRAS, NRAS, 105504520 [NRAS]) and PLCB2 group (PLCB2, PLCB1, PLCB3, PLCB4).
- GNAQ inhibits KCNJ2/KCNJ12/KCNJ14.
- HRAS group activates RAF1.
- RAF1 activates MAP2K1/MAP2K2 by phosphorylation.
- MAP2K1/MAP2K2 activates MAPK3/MAPK1 by phosphorylation.
- MAPK3/MAPK1 activates PLA2G4A group (PLA2G4A, PLA2G4F, PLA2G4C, PLA2G4B, PLA2G4E, PLA2G4D) by phosphorylation.
- MAPK3/MAPK1 induces expression of PTGS2, MEF2C, JUN, CCND1, FOS and ELK1.
- PLA2G4A group activates Arachidonate.
- PLCB2 group activates Diacylglycerol and D-myo-Inositol 1,4,5-trisphosphate.
- D-myo-Inositol 1,4,5-trisphosphate activates ITPR1/ITPR2/ITPR3.
- Diacylglycerol activates PRKCA/PRKCB/PRKCG.
- PRKCA/PRKCB/PRKCG activates CD38 and EEF2K.
- PRKCA/PRKCB/PRKCG activates RAF1 by phosphorylation.
- CD38 activates Cyclic ADP-ribose.
- Cyclic ADP-ribose activates TRPM2 and RYR1/RYR2/RYR3.
- EEF2K inhibits EEF2/105525920 [EEF2] by phosphorylation.
- RHOC/RHOA activates ROCK1/ROCK2.
- ROCK1/ROCK2 inhibits PPP1CC group (PPP1CC, PPP1CA, PPP1CB, PPP1R12A, PPP1R12B, PPP1R12C) by phosphorylation.
- PPP1CC group activates MYL9 by dephosphorylation.
- GNAI1 group activates KCNJ3 group (KCNJ3, KCNJ6, KCNJ9, KCNJ5).
- GNAI1 group inhibits ADCY1 group (ADCY1, ADCY2, ADCY3, ADCY4, ADCY5, ADCY6, ADCY7, ADCY8, ADCY9).
- GNAI1 group indirectly activates PLCB2 group, PIK3CG/PIK3R5/PIK3R6 and SRC.
- ADCY1 group activates 3',5'-Cyclic AMP.
- 3',5'-Cyclic AMP activates PRKACG/PRKACA/PRKACB.
- PIK3CG/PIK3R5/PIK3R6 indirectly activates EGFR.
- EGFR indirectly activates MAPK3/MAPK1.
- MAPK3/MAPK1 induces expression of CDKN1A.
- PLCB2 group indirectly activates EGFR.
- SRC indirectly activates EGFR.
- 105506399 [GNAS]/105506400 [GNAS] activates ADCY1 group.
- Calcium cation activates PRKCA/PRKCB/PRKCG and CALML6 group (CALML6, CALM2, CALML4, CALM1, CALML3, CALML5, CALM3, 105508278 [CALM]).
- CALML6 group activates PPP3CB group (PPP3CB, PPP3CC, PPP3CA, PPP3R2), CAMKK2, CAMK1D group (CAMK1D, CAMK1G, CAMK1, CAMK2G, CAMK2A, CAMK2B, CAMK2D, CAMK4) and MYLK4 group (MYLK4, MYLK, MYLK2, MYLK3).
- PPP3CB group activates NFATC1 group (NFATC1, NFATC2, NFATC3, NFATC4) by dephosphorylation.
- NFATC1 group induces expression of PTGS2, RGS2 and RCAN1.
- CAMK1D group activates NOS3.
- NOS3 activates Nitric oxide.
- Nitric oxide activates GUCY1A2 group (GUCY1A2, GUCY1A1, GUCY1B1, 105509734 [GUCY1B]).
- GUCY1A2 group activates 3',5'-Cyclic GMP.
- CAMKK2 activates PRKAA2 group (PRKAA2, PRKAA1, PRKAB1, PRKAB2, PRKAG3, PRKAG1, PRKAG2).
- MYLK4 group activates MYL9 by phosphorylation.
- NPPA activates NPR1/NPR2.
- NPR1/NPR2 activates 3',5'-Cyclic GMP.
- ACTB/ACTG1/105527739 [ACTB_G1] binds MYL9.

Genes:
- MYLK4 (105507100): myosin light chain kinase family member 4 [K00907; EC 2.7.11.18]
- MYLK (105517988): myosin light chain kinase, smooth muscle isoform X1 [K00907; EC 2.7.11.18]
- MYLK2 (105524711): myosin light chain kinase 2, skeletal/cardiac muscle [K00907; EC 2.7.11.18]
- MYLK3 (105525877): myosin light chain kinase 3 [K00907; EC 2.7.11.18]
- CD38 (105516574): ADP-ribosyl cyclase/cyclic ADP-ribose hydrolase 1 [K01242; EC 3.2.2.6, 2.4.99.20]
- CALML6 (105503892): calmodulin-like protein 6 isoform X1 [K02183]
- CALM2 (105507398): calmodulin isoform X1 [K02183]
- 105508278: calmodulin-alpha-like [K02183]
- CALML4 (105510515): LOW QUALITY PROTEIN: calmodulin-like protein 4 [K02183]
- CALM1 (105517053): calmodulin isoform X1 [K02183]
- CALML3 (105522538): calmodulin-like protein 3 [K02183]
- CALML5 (105522539): calmodulin-like protein 5 [K02183]
- CALM3 (105526853): calmodulin isoform X1 [K02183]
- PRKCA (105503488): protein kinase C alpha type [K02677; EC 2.7.11.13]
- HRAS (105503192): GTPase HRas isoform X1 [K02833]
- EEF2 (105512933): elongation factor 2 [K03234]
- 105525920: elongation factor 2 [K03234]
- OXTR (105525599): oxytocin receptor [K04229]
- PRKACG (105516624): cAMP-dependent protein kinase catalytic subunit gamma [K04345; EC 2.7.11.11]
- PRKACA (105519745): cAMP-dependent protein kinase catalytic subunit alpha isoform X1 [K04345; EC 2.7.11.11]
- PRKACB (105521806): cAMP-dependent protein kinase catalytic subunit beta isoform X1 [K04345; EC 2.7.11.11]
- PPP3CB (105501948): serine/threonine-protein phosphatase 2B catalytic subunit beta isoform isoform X1 [K04348; EC 3.1.3.16]
- PPP3CC (105510183): serine/threonine-protein phosphatase 2B catalytic subunit gamma isoform isoform X1 [K04348; EC 3.1.3.16]
- PPP3CA (105512672): serine/threonine-protein phosphatase 2B catalytic subunit alpha isoform isoform X1 [K04348; EC 3.1.3.16]
- EGFR (105500265): epidermal growth factor receptor [K04361; EC 2.7.10.1]
- RAF1 (105519101): RAF proto-oncogene serine/threonine-protein kinase isoform X1 [K04366; EC 2.7.11.1]
- MAP2K1 (105510526): dual specificity mitogen-activated protein kinase kinase 1 [K04368; EC 2.7.12.2]
- MAP2K2 (105512832): dual specificity mitogen-activated protein kinase kinase 2 [K04369; EC 2.7.12.2]
- MAPK3 (105505634): mitogen-activated protein kinase 3 isoform X1 [K04371; EC 2.7.11.24]
- MAPK1 (105515489): mitogen-activated protein kinase 1 [K04371; EC 2.7.11.24]
- ELK1 (105509476): ETS domain-containing protein Elk-1 isoform X1 [K04375]
- FOS (105517139): proto-oncogene c-Fos isoform X1 [K04379]
- NFATC1 (105506313): nuclear factor of activated T-cells, cytoplasmic 1 [K04446]
- JUN (105511418): transcription factor AP-1 [K04448]
- MEF2C (105513391): myocyte-specific enhancer factor 2C isoform X1 [K04454]
- MAP2K5 (105510517): dual specificity mitogen-activated protein kinase kinase 5 isoform X1 [K04463; EC 2.7.12.2]
- MAPK7 (105521000): mitogen-activated protein kinase 7 [K04464; EC 2.7.11.24]
- CCND1 (105512055): G1/S-specific cyclin-D1 isoform X1 [K04503]
- RHOC (105505346): rho-related GTP-binding protein RhoC isoform X1 [K04513]
- RHOA (105509706): transforming protein RhoA isoform X1 [K04513]
- ROCK1 (105523045): rho-associated protein kinase 1 [K04514; EC 2.7.11.39]
- CAMK2G (105502029): calcium/calmodulin-dependent protein kinase type II subunit gamma [K04515; EC 2.7.11.17]
- CAMK2A (105504229): calcium/calmodulin-dependent protein kinase type II subunit alpha isoform X1 [K04515; EC 2.7.11.17]
- CAMK2B (105515058): calcium/calmodulin-dependent protein kinase type II subunit beta [K04515; EC 2.7.11.17]
- CAMK2D (105516259): calcium/calmodulin-dependent protein kinase type II subunit delta isoform X1 [K04515; EC 2.7.11.17]
- GNAO1 (105525409): guanine nucleotide-binding protein G(o) subunit alpha isoform X1 [K04534]
- GNAI1 (105501681): guanine nucleotide-binding protein G(i) subunit alpha-1 [K04630]
- GNAI2 (105509681): guanine nucleotide-binding protein G(i) subunit alpha-2 isoform X1 [K04630]
- GNAI3 (105516095): guanine nucleotide-binding protein G(k) subunit alpha [K04630]
- 105506399: neuroendocrine secretory protein 55 [K04632]
- 105506400: guanine nucleotide-binding protein G(s) subunit alpha isoform X1 [K04632]
- GNAQ (105520744): guanine nucleotide-binding protein G(q) subunit alpha [K04634]
- CACNA1C (105503912): voltage-dependent L-type calcium channel subunit alpha-1C isoform X1 [K04850]
- CACNA1D (105515441): voltage-dependent L-type calcium channel subunit alpha-1D isoform X1 [K04851]
- CACNA1F (105514987): voltage-dependent L-type calcium channel subunit alpha-1F isoform X1 [K04853]
- CACNA1S (105504320): voltage-dependent L-type calcium channel subunit alpha-1S [K04857]
- CACNA2D1 (105501674): voltage-dependent calcium channel subunit alpha-2/delta-1 isoform X1 [K04858]
- CACNA2D2 (105509667): voltage-dependent calcium channel subunit alpha-2/delta-2 isoform X1 [K04859]
- CACNA2D3 (105515471): voltage-dependent calcium channel subunit alpha-2/delta-3 [K04860]
- CACNA2D4 (105503909): voltage-dependent calcium channel subunit alpha-2/delta-4 [K04861]
- CACNB1 (105503132): voltage-dependent L-type calcium channel subunit beta-1 isoform X1 [K04862]
- CACNB2 (105527536): voltage-dependent L-type calcium channel subunit beta-2 isoform X1 [K04863]
- CACNB3 (105507647): voltage-dependent L-type calcium channel subunit beta-3 isoform X1 [K04864]
- CACNB4 (105512569): voltage-dependent L-type calcium channel subunit beta-4 isoform X1 [K04865]
- CACNG1 (105517038): voltage-dependent calcium channel gamma-1 subunit [K04866]
- CACNG2 (105527821): voltage-dependent calcium channel gamma-2 subunit [K04867]
- CACNG3 (105523449): voltage-dependent calcium channel gamma-3 subunit [K04868]
- CACNG4 (105503565): voltage-dependent calcium channel gamma-4 subunit [K04869]
- CACNG5 (105516254): voltage-dependent calcium channel gamma-5 subunit [K04870]
- CACNG6 (105524213): voltage-dependent calcium channel gamma-6 subunit isoform X1 [K04871]
- CACNG7 (105524212): voltage-dependent calcium channel gamma-7 subunit [K04872]
- CACNG8 (105524215): LOW QUALITY PROTEIN: voltage-dependent calcium channel gamma-8 subunit [K04873]
- ITPR1 (105508383): inositol 1,4,5-trisphosphate receptor type 1 [K04958]
- ITPR2 (105515211): inositol 1,4,5-trisphosphate receptor type 2 [K04959]
- ITPR3 (105514217): inositol 1,4,5-trisphosphate receptor type 3 [K04960]
- RYR1 (105519213): ryanodine receptor 1 [K04961]
- RYR2 (105507323): ryanodine receptor 2 [K04962]
- RYR3 (105505042): ryanodine receptor 3 [K04963]
- TRPM2 (105520480): transient receptor potential cation channel subfamily M member 2 [K04977; EC 3.6.1.13]
- KCNJ2 (105506291): potassium inwardly-rectifying channel subfamily J member 2 [K04996]
- KCNJ3 (105501479): potassium inwardly-rectifying channel subfamily J member 3 [K04997]
- KCNJ5 (105506494): potassium inwardly-rectifying channel subfamily J member 5 [K04999]
- KCNJ6 (105520351): G protein-activated inward rectifier potassium channel 2 [K05000]
- KCNJ9 (105522656): potassium inwardly-rectifying channel subfamily J member 9 [K05002]
- KCNJ12 (105526516): potassium inwardly-rectifying channel subfamily J member 12/18 [K05005]
- KCNJ14 (105514806): potassium inwardly-rectifying channel subfamily J member 14 [K05007]
- ACTB (105523205): actin beta/gamma 1 [K05692]
- ACTG1 (105524675): actin beta/gamma 1 [K05692]
- 105527739: actin beta/gamma 1 [K05692]
- SRC (105502517): proto-oncogene tyrosine-protein kinase Src [K05704; EC 2.7.10.2]
- PLCB2 (105505028): 1-phosphatidylinositol 4,5-bisphosphate phosphodiesterase beta-2 [K05858; EC 3.1.4.11]
- PLCB1 (105510999): 1-phosphatidylinositol 4,5-bisphosphate phosphodiesterase beta-1 [K05858; EC 3.1.4.11]
- PLCB3 (105512214): 1-phosphatidylinositol 4,5-bisphosphate phosphodiesterase beta-3 [K05858; EC 3.1.4.11]
- PLCB4 (105516588): 1-phosphatidylinositol 4,5-bisphosphate phosphodiesterase beta-4 isoform X1 [K05858; EC 3.1.4.11]
- CAMK4 (105523476): calcium/calmodulin-dependent protein kinase type IV [K05869; EC 2.7.11.17]
- PPP3R2 (105518142): calcineurin subunit B type 2 [K06268]
- PPP1CC (105507823): serine/threonine-protein phosphatase PP1-gamma catalytic subunit [K06269; EC 3.1.3.16]
- PPP1CA (105512325): LOW QUALITY PROTEIN: serine/threonine-protein phosphatase PP1-alpha catalytic subunit [K06269; EC 3.1.3.16]
- PPP1CB (105521930): serine/threonine-protein phosphatase PP1-beta catalytic subunit [K06269; EC 3.1.3.16]
- PPP1R12A (105515197): protein phosphatase 1 regulatory subunit 12A [K06270]
- CDKN1A (105514162): cyclin-dependent kinase inhibitor 1 isoform X1 [K06625]
- PRKAA2 (105511429): 5'-AMP-activated protein kinase catalytic subunit alpha-2 [K07198; EC 2.7.11.31]
- PRKAA1 (105513523): 5'-AMP-activated protein kinase catalytic subunit alpha-1 isoform X1 [K07198; EC 2.7.11.31]
- PRKAB1 (105502311): 5'-AMP-activated protein kinase, regulatory beta subunit [K07199]
- PRKAB2 (105518315): 5'-AMP-activated protein kinase, regulatory beta subunit [K07199]
- PRKAG3 (105504715): 5'-AMP-activated protein kinase, regulatory gamma subunit [K07200]
- PRKAG1 (105507639): 5'-AMP-activated protein kinase, regulatory gamma subunit [K07200]
- PRKAG2 (105511348): 5'-AMP-activated protein kinase, regulatory gamma subunit [K07200]
- CAMKK2 (105516340): calcium/calmodulin-dependent protein kinase kinase 2 isoform X1 [K07359; EC 2.7.11.17]
- KRAS (105515217): GTPase KRas isoform X1 [K07827]
- 105504520: GTPase NRas [K07828]
- NRAS (105505387): GTPase NRas [K07828]
- ADCY1 (105515072): adenylate cyclase type 1 [K08041; EC 4.6.1.1]
- ADCY2 (105510962): adenylate cyclase type 2 [K08042; EC 4.6.1.1]
- ADCY3 (105518129): adenylate cyclase type 3 [K08043; EC 4.6.1.1]
- ADCY4 (105503715): adenylate cyclase type 4 [K08044; EC 4.6.1.1]
- ADCY5 (105517990): adenylate cyclase type 5 isoform X1 [K08045; EC 4.6.1.1]
- ADCY6 (105507648): adenylate cyclase type 6 isoform X1 [K08046; EC 4.6.1.1]
- ADCY7 (105514953): adenylate cyclase type 7 isoform X1 [K08047; EC 4.6.1.1]
- ADCY8 (105509064): adenylate cyclase type 8 isoform X1 [K08048; EC 4.6.1.1]
- ADCY9 (105525627): adenylate cyclase type 9 [K08049; EC 4.6.1.1]
- EEF2K (105504459): eukaryotic elongation factor 2 kinase [K08292; EC 2.7.11.20]
- CAMK1D (105506184): calcium/calmodulin-dependent protein kinase type 1D [K08794; EC 2.7.11.17]
- CAMK1G (105508961): calcium/calmodulin-dependent protein kinase type 1G [K08794; EC 2.7.11.17]
- CAMK1 (105519061): calcium/calmodulin-dependent protein kinase type 1 isoform X1 [K08794; EC 2.7.11.17]
- PTGS2 (105506149): prostaglandin G/H synthase 2 [K11987; EC 1.14.99.1]
- GUCY1A2 (105501190): guanylate cyclase soluble subunit alpha-2 [K12318; EC 4.6.1.2]
- GUCY1A1 (105524458): guanylate cyclase soluble subunit alpha-3 isoform X1 [K12318; EC 4.6.1.2]
- 105509734: LOW QUALITY PROTEIN: guanylate cyclase soluble subunit beta-2-like [K12319; EC 4.6.1.2]
- GUCY1B1 (105524456): guanylate cyclase soluble subunit beta-1 isoform X1 [K12319; EC 4.6.1.2]
- NPR1 (105501981): atrial natriuretic peptide receptor 1 [K12323; EC 4.6.1.2]
- NPR2 (105509898): atrial natriuretic peptide receptor 2 [K12324; EC 4.6.1.2]
- PPP1R12B (105504342): protein phosphatase 1 regulatory subunit 12B [K12329]
- NPPA (105507367): natriuretic peptide A [K12334]
- MYL9 (105502533): myosin regulatory light chain 9 [K12755]
- NOS3 (105511327): nitric oxide synthase, endothelial isoform X1 [K13242; EC 1.14.13.39]
- PLA2G4A (105506150): cytosolic phospholipase A2 isoform X1 [K16342; EC 3.1.1.4]
- PLA2G4F (105511116): cytosolic phospholipase A2 zeta [K16342; EC 3.1.1.4]
- PLA2G4C (105514894): cytosolic phospholipase A2 gamma [K16342; EC 3.1.1.4]
- PLA2G4B (105525430): cytosolic phospholipase A2 beta [K16342; EC 3.1.1.4]
- PLA2G4E (105525434): cytosolic phospholipase A2 epsilon [K16342; EC 3.1.1.4]
- PLA2G4D (105525436): cytosolic phospholipase A2 delta [K16342; EC 3.1.1.4]
- NFATC2 (105518380): nuclear factor of activated T-cells, cytoplasmic 2 [K17332]
- NFATC3 (105504622): nuclear factor of activated T-cells, cytoplasmic 3 [K17333]
- NFATC4 (105503713): nuclear factor of activated T-cells, cytoplasmic 4 [K17334]
- ROCK2 (105525318): rho-associated protein kinase 2 isoform X1 [K17388; EC 2.7.11.39]
- PPP1R12C (105504872): protein phosphatase 1 regulatory subunit 12C [K17457]
- RCAN1 (105517497): LOW QUALITY PROTEIN: calcipressin-1 [K17901]
- RGS2 (105506162): regulator of G-protein signaling 2 [K18154]
- PRKCB (105523456): protein kinase C beta type [K19662; EC 2.7.11.13]
- PRKCG (105524211): protein kinase C gamma type isoform X1 [K19663; EC 2.7.11.13]
- PIK3CG (105516130): phosphatidylinositol 4,5-bisphosphate 3-kinase catalytic subunit gamma isoform [K21289; EC 2.7.1.153]
- PIK3R5 (105523658): phosphoinositide 3-kinase regulatory subunit 5 [K21290]
- PIK3R6 (105523698): phosphoinositide 3-kinase regulatory subunit 6 [K21290]
